One subsystem of Path2Models BMID000000141556, a genome-scale metabolic model of Bradyrhizobium sp. S23321: 17 reactions and 23 genes.
The model assigns no subsystems; reactions are grouped by the KEGG pathway of their KEGG reaction, so a group may be only a fragment of its pathway. Arrows are two-way because the pipeline did not curate directions.

- CoA + acetoacetyl-CoA(4-) <-> 2 acetyl-CoA(4-) in the intracellular. Acetyl-CoA:acetyl-CoA C-acetyltransferase (EC 2.3.1.16, 2.3.1.9), encoded by S23_05760 or S23_07760 or S23_21190 or S23_29420 or S23_42900 or S23_43100 or S23_50770 or S23_55830 or S23_60100 or S23_63670.
- H(+) + pyruvate + D-glyceraldehyde 3-phosphate <-> CO(2) + 1-deoxy-D-xylulose 5-phosphate(2-) in the intracellular. 1-Deoxy-D-xylulose-5-phosphate pyruvate-lyase (carboxylating) (EC 2.2.1.7), encoded by S23_53210.
- H(+) + NADPH + 1-deoxy-D-xylulose 5-phosphate(2-) <-> 2-C-methyl-D-erythritol 4-phosphate(2-) + NADP(+) in the intracellular. 1-Deoxy-D-xylulose-5-phosphate isomeroreductase (EC 1.1.1.267), encoded by S23_33330.
- H(+) + diphosphate(3-) + 4-CDP-2-C-methyl-D-erythritol(2-) <-> H(+) + 2-C-methyl-D-erythritol 4-phosphate(2-) + CTP(3-) in the intracellular. CTP: 2-C-Methyl-D-erythritol 4-phosphate cytidylyltransferase (EC 2.7.7.60), encoded by S23_36960.
- Dimethylallyl diphosphate + H2O + NADP(+) <-> H(+) + NADPH + 1-hydroxy-2-methyl-2-(E)-butenyl 4-diphosphate in the intracellular. dimethyallyl diphosphate:NADP+ oxidoreductase (EC 1.17.1.2), encoded by S23_49890 or S23_64870.
- H(+) + 2-C-methyl-D-erythritol 2,4-cyclic diphosphate(2-) + 2 reduced ferredoxin <-> 2 oxidized ferredoxin + H2O + 1-hydroxy-2-methyl-2-(E)-butenyl 4-diphosphate in the intracellular. (E)-4-hydroxy-3-methylbut-2-en-1-yl-diphosphate:oxidized ferredoxin oxidoreductase (hydrating) (EC 1.17.7.1), encoded by S23_68770.
- Dimethylallyl diphosphate + H2O + NAD(+) <-> H(+) + NADH(2-) + 1-hydroxy-2-methyl-2-(E)-butenyl 4-diphosphate in the intracellular. R08210 (EC 1.17.1.2), encoded by S23_49890 or S23_64870.
- H2O + NADP(+) + Isopentenyl diphosphate <-> H(+) + NADPH + 1-hydroxy-2-methyl-2-(E)-butenyl 4-diphosphate in the intracellular. isopentenyl-diphosphate:NAD(P)+ oxidoreductase (EC 1.17.1.2), encoded by S23_49890 or S23_64870.
- H2O + NAD(+) + Isopentenyl diphosphate <-> H(+) + NADH(2-) + 1-hydroxy-2-methyl-2-(E)-butenyl 4-diphosphate in the intracellular. isopentenyl-diphosphate:NAD+ oxidoreductase (EC 1.17.1.2), encoded by S23_49890 or S23_64870.
- H(+) + Geranylgeranyl diphosphate + 3 NADPH <-> 3 NADP(+) + Phytyl diphosphate in the intracellular. geranylgeranyl reductase (EC 1.3.1.83), encoded by S23_19290.
- H(+) + 4-CDP-2-C-methyl-D-erythritol 2-phosphate + ADP <-> 4-CDP-2-C-methyl-D-erythritol(2-) + ATP in the intracellular. ATP:4-(Cytidine 5'-diphospho)-2-C-methyl-D-erythritol 2-phosphotransferase (EC 2.7.1.148), encoded by S23_54580.
- 4-CDP-2-C-methyl-D-erythritol 2-phosphate <-> 2-C-methyl-D-erythritol 2,4-cyclic diphosphate(2-) + CMP in the intracellular. 2-Phospho-4-(cytidine 5'-diphospho)-2-C-methyl-D-erythritol CMP-lyase (cyclizing) (EC 4.6.1.12), encoded by S23_36960.
- Dimethylallyl diphosphate + Isopentenyl diphosphate <-> Geranyl diphosphate + diphosphate(3-) in the intracellular. GPPSYN-RXN (EC 2.5.1.1, 2.5.1.10, 2.5.1.29), encoded by S23_19150 or S23_68680.
- Geranyl diphosphate + Isopentenyl diphosphate <-> diphosphate(3-) + Farnesyl diphosphate in the intracellular. Geranyl-diphosphate:isopentenyl-diphosphate geranyltrans-transferase (EC 2.5.1.1, 2.5.1.10, 2.5.1.29), encoded by S23_19150 or S23_68680.
- Farnesyl diphosphate + 8 Isopentenyl diphosphate <-> 8 diphosphate(3-) + Undecaprenyl diphosphate in the intracellular. (2E,6E)-farnesyl-diphosphate:isopentenyl-diphosphate cistransferase (adding 8 isopentenyl units) (EC 2.5.1.31), encoded by S23_33310 or S23_69340.
- Farnesyl diphosphate + Isopentenyl diphosphate <-> diphosphate(3-) + Geranylgeranyl diphosphate in the intracellular. trans,trans-Farnesyl-diphosphate:isopentenyl-diphosphate farnesyltranstransferase (EC 2.5.1.29), encoded by S23_19150.
- Farnesyl diphosphate + 5 Isopentenyl diphosphate <-> 5 diphosphate(3-) + all-trans-Octaprenyl diphosphate in the intracellular. (2E,6E)-farnesyl-diphosphate:isopentenyl-diphosphate farnesyltranstransferase (adding 5 isopentenyl units) (EC 2.5.1.90), encoded by S23_54540.

Genes: S23_05760, S23_07760, S23_21190, S23_29420, S23_42900, S23_43100, S23_50770, S23_55830, S23_60100, S23_63670, S23_53210, S23_33330, S23_36960, S23_54580, S23_68770, S23_49890, S23_64870, S23_19150, S23_68680, S23_33310, S23_69340, S23_19290, S23_54540

Subsystem: Terpenoid backbone biosynthesis